S-adenosylmethioninamine biosynthesis in Catagonus wagneri

Class: Amine and polyamine biosynthesis. Proteins placed by automatic annotation (unreviewed entries).

Sub-pathway: S-adenosylmethioninamine from S-adenosyl-L-methionine
Step 1 of 1: adenosylmethionine decarboxylase (EC 4.1.1.50). Genes: AMD1 (A0A8C3W6S6)
  S-adenosyl-L-methionine + H(+) = S-adenosyl 3-(methylsulfanyl)propylamine + CO2 [RHEA:15981]
